Organism: Oryza sativa ssp. indica
Source: MapMan bin assignment (PLAZA 5.0)

N-acetylglucosamine transferase complex (5):
OsR498G0306640000.01, OsR498G0510334000.01, OsR498G0102667500.01, OsR498G0713968800.01, OsR498G1019226000.01

N-acetylglucosaminyl-phosphatidylinositol de-N-acetylase (1):
OsR498G0409495500.01

Mannosyltransferase-I complex (2):
OsR498G1222034300.01 OsR498G0306764100.01

Mannosyltransferase-II (1):
OsR498G1221664300.01

Mannosyltransferase-III (2):
OsR498G0101400300.01, OsR498G0202834900.01

Phosphoethanolamine transferase-I (1):
OsR498G0204183900.01

Phosphoethanolamine transferase-II (1):
OsR498G0305165700.01

Phosphodiesterase (1):
OsR498G1018251300.01

MapMan bin: Protein modification > lipidation > glycophosphatidylinositol (GPI) anchor addition > GPI pre-assembly
Identifier: 18.3.4.1
Parent bin: Protein modification > lipidation > glycophosphatidylinositol (GPI) anchor addition
Child terms with annotated genes: Protein modification > lipidation > glycophosphatidylinositol (GPI) anchor addition > GPI pre-assembly > GPI N-acetylglucosamine transferase complex (5); Protein modification > lipidation > glycophosphatidylinositol (GPI) anchor addition > GPI pre-assembly > N-acetylglucosaminyl-phosphatidylinositol de-N-acetylase (PIG-L) (1); Protein modification > lipidation > glycophosphatidylinositol (GPI) anchor addition > GPI pre-assembly > mannosyltransferase-I complex (2); Protein modification > lipidation > glycophosphatidylinositol (GPI) anchor addition > GPI pre-assembly > mannosyltransferase-II (PIG-V) (1); Protein modification > lipidation > glycophosphatidylinositol (GPI) anchor addition > GPI pre-assembly > mannosyltransferase-III (PIG-B) (2); Protein modification > lipidation > glycophosphatidylinositol (GPI) anchor addition > GPI pre-assembly > phosphoethanolamine transferase-I (PIG-N) (1); Protein modification > lipidation > glycophosphatidylinositol (GPI) anchor addition > GPI pre-assembly > phosphoethanolamine transferase-II (PIG-F) (1); Protein modification > lipidation > glycophosphatidylinositol (GPI) anchor addition > GPI pre-assembly > phosphodiesterase (PIG-O) (1)
